Cell cycle organisation > organellar DNA replication > RNA primer removal > plastidial RNA exonuclease
Cardamine hirsuta, MapMan bin assignment (PLAZA 5.0)

Identifier: 13.5.6.1
Parent bin: Cell cycle organisation > organellar DNA replication > RNA primer removal

Genes assigned to this bin (1):
- CARHR033840
